Organism: Capsicum annuum
Source: MapMan bin assignment (PLAZA 5.0)

Genes assigned to this bin (1):
- CAN.G668.43

MapMan bin: Multi-process regulation > ppGpp (hyperphosphorylated guanylate) signalling > bifunctional ppGpp synthetase and hydrolase (RSH)
Identifier: 27.13.2
Parent bin: Multi-process regulation > ppGpp (hyperphosphorylated guanylate) signalling
